Glycolysis / Gluconeogenesis in Vibrio proteolyticus NBRC 13287
Subsystem of EMBL GEMs Vibrio proteolyticus NBRC 13287, a genome-scale metabolic model of Vibrio proteolyticus NBRC 13287. It holds 22 reactions and 30 genes.
The model file names no subsystems; reactions are grouped by the subsystem or pathway that their identifiers have in BiGG, VMH, KEGG or MetaCyc, so a group may be only a fragment of its pathway.

- D-Glycerate 2-phosphate <-> H2O + Phosphoenolpyruvate in the cytosol. Enolase (EC 4.2.1.11), encoded by WP_021706925.1.
- ADP + H+ + Phosphoenolpyruvate -> ATP + Pyruvate in the cytosol. Pyruvate kinase (EC 2.7.1.40), encoded by WP_021704276.1 or WP_021704289.1 or WP_021707330.1.
- CoA + NAD+ + Pyruvate -> Acetyl-CoA + CO2 + NADH in the cytosol. Pyruvate dehydrogenase (EC 2.3.1.12), encoded by WP_021705744.1 and WP_021705745.1 and WP_021705746.1.
- CoA + Pyruvate + 2 Oxidized ferredoxin -> Acetyl-CoA + CO2 + H+ + 2 Reduced ferredoxin in the cytosol. Pyruvate-ferredoxin oxidoreductase (EC 1.2.7.1, 1.2.7.11), no gene assigned.
- ATP + H2O + Pyruvate -> AMP + 2 H+ + Phosphoenolpyruvate + Phosphate in the cytosol. Phosphoenolpyruvate synthase (EC 2.7.9.2), encoded by WP_021706069.1.
- ATP + D-Glucose -> ADP + D-Glucose 6-phosphate + H+ in the cytosol. Hexokinase (D-glucose:ATP) (EC 2.7.1.2), encoded by WP_021703795.1 or WP_021704275.1.
- D-Glucose 6-phosphate <-> D-Fructose 6-phosphate in the cytosol. Glucose-6-phosphate isomerase (EC 5.3.1.9), encoded by WP_021707444.1.
- D-Fructose 6-phosphate <-> Dihydroxyacetone + Glyceraldehyde 3-phosphate in the cytosol. Fructose 6-phosphate aldolase (EC 4.1.2), encoded by WP_021706099.1.
- D-Fructose 1,6-bisphosphate <-> Dihydroxyacetone phosphate + Glyceraldehyde 3-phosphate in the cytosol. Fructose-bisphosphate aldolase (EC 4.1.2.13), encoded by WP_021707322.1.
- Dihydroxyacetone phosphate <-> Glyceraldehyde 3-phosphate in the cytosol. Triose-phosphate isomerase (EC 5.3.1.1), encoded by WP_021707259.1.
- Glyceraldehyde 3-phosphate + NAD+ + Phosphate <-> 3-Phospho-D-glyceroyl phosphate + H+ + NADH in the cytosol. Glyceraldehyde-3-phosphate dehydrogenase (EC 1.2.1.59), encoded by WP_021703944.1 or WP_021704894.1 or WP_021707146.1.
- 3-Phospho-D-glyceroyl phosphate + H+ + NADPH -> Glyceraldehyde 3-phosphate + NADP+ + Phosphate in the cytosol. Glyceraldehyde-3-phosphate dehydrogenase (NAD(P)+) (phosphorylating) (EC 1.2.1.59), encoded by WP_021707146.1.
- 3-Phospho-D-glycerate + ATP <-> 3-Phospho-D-glyceroyl phosphate + ADP in the cytosol. Phosphoglycerate kinase (EC 2.7.2.3), encoded by WP_021707321.1.
- ATP + D-Fructose 6-phosphate -> ADP + D-Fructose 1,6-bisphosphate + H+ in the cytosol. Phosphofructokinase (EC 2.7.1.11), encoded by WP_021707252.1.
- D-Fructose 1,6-bisphosphate + H2O -> D-Fructose 6-phosphate + Phosphate in the cytosol. Fructose-bisphosphatase (EC 3.1.3.11), encoded by WP_021704436.1 or WP_021704548.1.
- D-Glycerate 2-phosphate <-> 3-Phospho-D-glycerate in the cytosol. Phosphoglycerate mutase (EC 5.4.2.12), encoded by WP_021707376.1 or WP_021707417.1.
- Glycogen -> Branching glycogen in the cytosol. 1,4-alpha-glucan branching enzyme (glycogen -> bglycogen) (EC 2.4.1.18), encoded by WP_021706718.1.
- Branching glycogen + Phosphate -> D-Glucose 1-phosphate in the cytosol. Glycogen phosphorylase (EC 2.4.1.1), encoded by WP_021706720.1.
- ATP + D-Glucose 1-phosphate + H+ -> ADPglucose + Diphosphate in the cytosol. Glucose-1-phosphate adenylyltransferase (EC 2.7.7.27), encoded by WP_021704047.1 or WP_021705254.1.
- ADPglucose -> ADP + Glycogen + H+ in the cytosol. Glycogen synthase (ADPGlc) (EC 2.4.1.21), encoded by WP_021703331.1 or WP_021704048.1.
- Glycogen + Phosphate -> D-Glucose 1-phosphate in the cytosol. Glycogen phosphorylase, encoded by WP_021706718.1 or WP_021706720.1.
- Branching glycogen -> Glycogen in the cytosol. Glycogen debranching enzyme (bglycogen -> glycogen) (EC 2.4.1.18), encoded by WP_040902790.1.

Genes: WP_021706925.1, WP_021706099.1, WP_021707322.1, WP_021704436.1, WP_021704548.1, WP_021703944.1, WP_021704894.1, WP_021707146.1, WP_021706718.1, WP_021706720.1, WP_021703331.1, WP_021704048.1, WP_040902790.1, WP_021704047.1, WP_021705254.1, WP_021703795.1, WP_021704275.1, WP_021705744.1, WP_021705745.1, WP_021705746.1, WP_021707252.1, WP_021707444.1, WP_021707321.1, WP_021707376.1, WP_021707417.1, WP_021706069.1, WP_021704276.1, WP_021704289.1, WP_021707330.1, WP_021707259.1